Phytohormone action > gibberellin > perception and signal transduction > receptor protein (GID1)
Phyllostachys edulis, MapMan bin assignment (PLAZA 5.0)

Identifier: 11.6.2.1
Parent bin: Phytohormone action > gibberellin > perception and signal transduction

Genes assigned to this bin (2):
- PH02Gene27638
- PH02Gene17323
